Organism: Achromobacter arsenitoxydans SY8. Proteins placed by automatic annotation (unreviewed entries).

Sub-pathway: (S)-dihydroorotate from bicarbonate
Step 1 of 3: carbamoyl-phosphate synthase (glutamine-hydrolyzing) (EC 6.3.5.5); glutaminase (EC 3.5.1.2). Genes: carA (KYC_01410, H0F0H9)
  hydrogencarbonate + L-glutamine + 2 ATP + H2O = carbamoyl phosphate + L-glutamate + 2 ADP + phosphate + 2 H(+) [RHEA:18633]
  L-glutamine + H2O = L-glutamate + NH4(+) [RHEA:15889]
Step 1 of 3: carbamoyl-phosphate synthase (glutamine-hydrolyzing) (EC 6.3.5.5); carbamoyl-phosphate synthase (ammonia) (EC 6.3.4.16). Genes: carB (KYC_01405, H0F0H8)
  hydrogencarbonate + L-glutamine + 2 ATP + H2O = carbamoyl phosphate + L-glutamate + 2 ADP + phosphate + 2 H(+) [RHEA:18633]
  hydrogencarbonate + NH4(+) + 2 ATP = carbamoyl phosphate + 2 ADP + phosphate + 2 H(+) [RHEA:18029]
Step 2 of 3: aspartate carbamoyltransferase (EC 2.1.3.2). Genes: KYC_16517 (H0F955)
  carbamoyl phosphate + L-aspartate = N-carbamoyl-L-aspartate + phosphate + H(+) [RHEA:20013]
Step 3 of 3: dihydroorotase (EC 3.5.2.3). Genes: pyrC (KYC_06585, H0F3H7)
  (S)-dihydroorotate + H2O = N-carbamoyl-L-aspartate + H(+) [RHEA:24296]

Sub-pathway: orotate from (S)-dihydroorotate (quinone route)
Step 1 of 1: dihydroorotate dehydrogenase (quinone) (EC 1.3.5.2). Genes: pyrD (KYC_03194, H0F1K5)
  (S)-dihydroorotate + a quinone = orotate + a quinol [RHEA:30187]

Sub-pathway: UMP from orotate
Step 1 of 2: orotate phosphoribosyltransferase (EC 2.4.2.10). Genes: pyrE (KYC_05611, H0F2Y3)
  orotidine 5'-phosphate + diphosphate = orotate + 5-phospho-alpha-D-ribose 1-diphosphate [RHEA:10380]
Step 2 of 2: orotidine-5'-phosphate decarboxylase (EC 4.1.1.23). Genes: pyrF (KYC_15602, H0F8M2)
  orotidine 5'-phosphate + H(+) = UMP + CO2 [RHEA:11596]

Pathway: UMP biosynthesis via de novo pathway (pyrimidine metabolism) in Achromobacter arsenitoxydans SY8.
